Pathway: RNA degradation - Dermochelys coriacea (leatherback sea turtle)
KEGG pathway dcc03018
Organism: Dermochelys coriacea (leatherback sea turtle) (Eukaryotes > Animals > Reptiles > Testudines)
Derived from the reference map by orthology, which does not show that the pathway is active here.
Class: Genetic Information Processing > Folding, sorting and degradation

## Interactions and regulation (reference wiring, genes placed by orthology)
  Key: -> activation, -| inhibition, => induced expression, =| repressed expression, --- binding, -+- dissociation, ..> indirect effect, -/- lost interaction, ... state change.
  PAN2 --- PAN3
  PABPC1L group (PABPC1L, PABPC4, PABPC1, 119855080 [PABPC]) --- TOB1 group (TOB1, BTG2, BTG4, BTG1, TOB2, 119858534 [TOB])
  PABPC1L group -> PAN3 (binding/association)
  PABPC1L group -> CNOT7/CNOT8

## Genes
  PFKM (119845613): ATP-dependent 6-phosphofructokinase, muscle type isoform X1 [K00850; EC 2.7.1.11]
  PFKP (119850748): ATP-dependent 6-phosphofructokinase, platelet type isoform X2 [K00850; EC 2.7.1.11]
  PFKL (119861446): ATP-dependent 6-phosphofructokinase, liver type [K00850; EC 2.7.1.11]
  PNPT1 (119853098): LOW QUALITY PROTEIN: polyribonucleotide nucleotidyltransferase 1, mitochondrial [K00962; EC 2.7.7.8]
  PNLDC1 (119854073): poly(A)-specific ribonuclease PNLDC1 isoform X3 [K01148; EC 3.1.13.4]
  PARN (119862045): LOW QUALITY PROTEIN: poly(A)-specific ribonuclease PARN [K01148; EC 3.1.13.4]
  ENO1 (119844968): alpha-enolase [K01689; EC 4.2.1.11]
  ENO3 (119849292): beta-enolase isoform X2 [K01689; EC 4.2.1.11]
  ENO2 (119849879): gamma-enolase [K01689; EC 4.2.1.11]
  TENT4B (119841193): terminal nucleotidyltransferase 4B isoform X1 [K03514; EC 2.7.7.19]
  TENT4A (119852205): terminal nucleotidyltransferase 4A isoform X1 [K03514; EC 2.7.7.19]
  EXOSC9 (119855147): exosome complex component RRP45 [K03678]
  EXOSC2 (119844302): exosome complex component RRP4 [K03679]
  HSPA9 (119860015): molecular chaperone DnaK [K04043]
  HSPD1 (119840929): 60 kDa heat shock protein, mitochondrial [K04077; EC 5.6.1.7]
  EXOSC1 (119858814): exosome complex component CSL4 [K07573]
  CNOT4 (119856131): CCR4-NOT transcription complex subunit 4 isoform X1 [K10643; EC 2.3.2.27]
  PAN2 (119845668): PAN2-PAN3 deadenylation complex catalytic subunit PAN2 isoform X1 [K12571; EC 3.1.13.4]
  PAN3 (119850107): PAB-dependent poly(A)-specific ribonuclease subunit 3 [K12572]
  CNOT3 (119847170): CCR4-NOT transcription complex subunit 3 [K12580]
  CNOT7 (119855193): CCR4-NOT transcription complex subunit 7/8 [K12581]
  CNOT8 (119860130): CCR4-NOT transcription complex subunit 7/8 [K12581]
  DCPS (119846820): m7GpppX diphosphatase [K12584; EC 3.6.1.59]
  DIS3 (119855196): exosome complex exonuclease DIS3/RRP44 [K12585; EC 3.1.13.-]
  EXOSC8 (119852489): exosome complex component RRP43 [K12586]
  EXOSC6 (119841381): exosome complex component MTR3 [K12587]
  EXOSC7 (119851565): exosome complex component RRP42 [K12589]
  EXOSC5 (119847212): exosome complex component RRP46 [K12590]
  EXOSC10 (119845157): exosome complex exonuclease RRP6 [K12591; EC 3.1.13.-]
  C1D (119853712): exosome complex protein LRP1 [K12592]
  MPHOSPH6 (119841452): M-phase phosphoprotein 6, animal type [K12593]
  ZCCHC7 (119855988): protein AIR1/2 [K12597]
  MTREX (119855414): exosome RNA helicase MTR4 [K12598; EC 5.6.2.6]
  SKIC2 (119842675): LOW QUALITY PROTEIN: helicase SKI2W [K12599; EC 5.6.2.6]
  SKIC3 (119856192): superkiller protein 3 [K12600]
  SKIC8 (119862228): WD repeat-containing protein 61 [K12602]
  CNOT6L (119854847): CCR4-NOT transcription complex subunit 6-like [K12603; EC 3.1.13.4]
  CNOT6 (119859768): CCR4-NOT transcription complex subunit 6 isoform X2 [K12603; EC 3.1.13.4]
  CNOT1 (119841382): CCR4-NOT transcription complex subunit 1 [K12604]
  CNOT2 (119853824): CCR4-NOT transcription complex subunit 2 [K12605]
  CNOT9 (119863231): CCR4-NOT transcription complex subunit 9 [K12606]
  CNOT10 (119850606): CCR4-NOT transcription complex subunit 10 [K12607]
  DCP1A (119859259): mRNA-decapping enzyme 1A isoform X1 [K12610; EC 3.-.-.-]
  DCP1B (119848365): mRNA-decapping enzyme 1B [K12611; EC 3.-.-.-]
  DCP2 (119855845): LOW QUALITY PROTEIN: m7GpppN-mRNA hydrolase [K12613; EC 3.6.1.62]
  DDX6 (119846629): probable ATP-dependent RNA helicase DDX6 [K12614; EC 5.6.2.7]
  EDC3 (119862094): enhancer of mRNA-decapping protein 3 [K12615]
  EDC4 (119841365): enhancer of mRNA-decapping protein 4 [K12616]
  PATL1 (119857615): DNA topoisomerase 2-associated protein PAT1 [K12617]
  XRN1 (119861810): 5'-3' exoribonuclease 1 isoform X1 [K12618; EC 3.1.13.-]
  XRN2 (119852836): 5'-3' exoribonuclease 2 isoform X1 [K12619; EC 3.1.13.-]
  LSM1 (119848613): U6 snRNA-associated Sm-like protein LSm1 [K12620]
  LSM2 (119843152): U6 snRNA-associated Sm-like protein LSm2 [K12621]
  LSM3 (119858505): U6 snRNA-associated Sm-like protein LSm3 [K12622]
  LSM4 (119848349): U6 snRNA-associated Sm-like protein LSm4 [K12623]
  LSM5 (119852044): U6 snRNA-associated Sm-like protein LSm5 [K12624]
  LSM6 (119855119): U6 snRNA-associated Sm-like protein LSm6 [K12625]
  LSM7 (119848178): U6 snRNA-associated Sm-like protein LSm7 [K12626]
  LSM8 (119845918): U6 snRNA-associated Sm-like protein LSm8 [K12627]
  PABPC1L (119842263): polyadenylate-binding protein [K13126]
  PABPC4 (119845509): polyadenylate-binding protein [K13126]
  PABPC1 (119852313): polyadenylate-binding protein [K13126]
  119855080: polyadenylate-binding protein [K13126]
  DHX36 (119861484): ATP-dependent DNA/RNA helicase DHX36 isoform X1 [K14442; EC 5.6.2.6]
  TOB1 (119843248): protein Tob/BTG [K14443]
  BTG2 (119846482): protein Tob/BTG [K14443]
  BTG4 (119846708): protein Tob/BTG [K14443]
  BTG1 (119849935): protein Tob/BTG [K14443]
  119858534: protein Tob/BTG [K14443]
  TOB2 (119863308): protein Tob/BTG [K14443]
  NUDT16 (119847056): U8 snoRNA-decapping enzyme [K16855; EC 3.6.1.62, 3.6.1.64]
  DIS3L (119862495): DIS3-like exonuclease 1 [K18681; EC 3.1.13.-]
